A KEGG organism pathway
Organism: Stutzerimonas kunmingensis (Prokaryotes > Bacteria > other Gammaproteobacteria > Stutzerimonas)
Projected from a reference pathway through KEGG orthologs, so not all of it need apply to this organism.

Reaction sequence 1
1) L-Aspartate => Iminoaspartate. L-Aspartate + Oxygen <=> Iminoaspartate + Hydrogen peroxide (R00481, EC 1.4.3.16). Catalysed by L-aspartate oxidase: nadB (LW136_06925).
2) Iminoaspartate => Quinolinate. Quinolinate + 2 H2O + Orthophosphate <=> Iminoaspartate + Glycerone phosphate (R04292, EC 2.5.1.72). Catalysed by quinolinate synthase: nadA (LW136_15640).
3) Quinolinate => Nicotinate D-ribonucleotide. Nicotinate D-ribonucleotide + Diphosphate + CO2 <=> Quinolinate + 5-Phospho-alpha-D-ribose 1-diphosphate (R03348, EC 2.4.2.19). Catalysed by nicotinate-nucleotide pyrophosphorylase (carboxylating): nadC (LW136_03145).
4) Nicotinate D-ribonucleotide <=> Deamino-NAD+. ATP + Nicotinate D-ribonucleotide <=> Diphosphate + Deamino-NAD+ (R03005, EC 2.7.7.18). Catalysed by nicotinate-nucleotide adenylyltransferase: nadD (LW136_02465).
5) Deamino-NAD+ => NAD+. ATP + Deamino-NAD+ + Ammonia <=> AMP + Diphosphate + NAD+ (R00189, EC 6.3.1.5). Catalysed by NAD+ synthase: nadE (LW136_10345).

Further reactions
* Succinate semialdehyde => Succinate. Succinate semialdehyde + NAD+ + H2O <=> Succinate + NADH + H+ (R00713, EC 1.2.1.16). Catalysed by succinate-semialdehyde dehydrogenase / glutarate-semialdehyde dehydrogenase: gabD (LW136_19020), gabD (LW136_21875).
* Succinate semialdehyde => Succinate. Succinate semialdehyde + NADP+ + H2O <=> Succinate + NADPH + H+ (R00714, EC 1.2.1.16, 1.2.1.79). Catalysed by succinate-semialdehyde dehydrogenase / glutarate-semialdehyde dehydrogenase: gabD.
* Nicotinate D-ribonucleotide <=> Nicotinate. Nicotinate D-ribonucleotide + Diphosphate + ADP + Orthophosphate <=> Nicotinate + 5-Phospho-alpha-D-ribose 1-diphosphate + ATP + H2O + H+ (R01724, EC 6.3.4.21). Catalysed by nicotinate phosphoribosyltransferase: pncB (LW136_05605).
* Nicotinate D-ribonucleotide => Nicotinate D-ribonucleoside. Nicotinate D-ribonucleotide + H2O <=> Nicotinate D-ribonucleoside + Orthophosphate (R03346, EC 3.1.3.5). Catalysed by 5'/3'-nucleotidase: surE (LW136_08760).
* Deamino-NAD+ => Nicotinate D-ribonucleotide. Deamino-NAD+ + H2O <=> AMP + Nicotinate D-ribonucleotide (R03004, EC 3.6.1.22, 3.6.1.9). Catalysed by NAD+ diphosphatase: nudC (LW136_12575); nucleoside triphosphate diphosphatase: mazG (LW136_09365).
* NAD+ => Nicotinamide D-ribonucleotide. NAD+ + H2O <=> AMP + Nicotinamide D-ribonucleotide (R00103, EC 3.6.1.22, 3.6.1.9). Catalysed by NAD+ diphosphatase: nudC; nucleoside triphosphate diphosphatase: mazG.
* Nicotinamide D-ribonucleotide <=> NAD+. ATP + Nicotinamide D-ribonucleotide <=> Diphosphate + NAD+ (R00137, EC 2.7.7.18). Catalysed by nicotinate-nucleotide adenylyltransferase: nadD.
* NAD+ => NADP+. ATP + NAD+ <=> ADP + NADP+ (R00104, EC 2.7.1.23). Catalysed by NAD+ kinase: LW136_13600.
* NAD+ <=> NADP+. NADPH + NAD+ <=> NADP+ + NADH (R00112, EC 1.6.1.1). Catalysed by NAD(P) transhydrogenase: sthA (LW136_14990).
* NAD+ => Nicotinamide. NAD+ + Histone N6-acetyl-L-lysine + H2O <=> Nicotinamide + Histone-L-lysine + O-Acetyl-ADP-ribose + H+ (R10633, EC 2.3.1.286). Catalysed by NAD-dependent protein deacetylase/lipoamidase: LW136_07625, LW136_10980.
* NAD+ => Nicotinamide. NAD+ + Protein N6-acetyl-L-lysine + H2O <=> Nicotinamide + Protein lysine + O-Acetyl-ADP-ribose + H+ (R10634, EC 2.3.1.286). Catalysed by NAD-dependent protein deacetylase/lipoamidase: LW136_07625, LW136_10980.
* NAD+ <=> NADP+. NADPH + NAD+ + H+ <=> NADP+ + NADH + H+ (R13176, EC 7.1.1.1). Catalysed by proton-translocating NAD(P)+ transhydrogenase subunit alpha: LW136_21690, LW136_21695; proton-translocating NAD(P)+ transhydrogenase subunit beta: LW136_21700.
* Nicotinamide D-ribonucleotide => Nicotinate D-ribonucleotide. Nicotinamide D-ribonucleotide + H2O <=> Nicotinate D-ribonucleotide + Ammonia (R02322, EC 3.5.1.42). Catalysed by nicotinamide-nucleotide amidase: LW136_08390, LW136_12090.
* Nicotinamide D-ribonucleotide => Nicotinamide-beta-riboside. Nicotinamide D-ribonucleotide + H2O <=> Nicotinamide-beta-riboside + Orthophosphate (R02323, EC 3.1.3.5). Catalysed by 5'/3'-nucleotidase: surE.

This pathway is Nicotinate and nicotinamide metabolism - Stutzerimonas kunmingensis.
KEGG pathway pkg00760
Class: Metabolism > Metabolism of cofactors and vitamins

Modules complete in this genome
* NAD biosynthesis, aspartate => quinolinate => NAD (M00115)
